Fatty acid biosynthesis in Eulacestoma nigropectus

Class: Lipid metabolism. Proteins placed by automatic annotation (unreviewed entries).

Member: 3-hydroxyacyl-[acyl-carrier-protein] dehydratase (EC 4.2.1.59); 3-oxoacyl-[acyl-carrier-protein] reductase (EC 1.1.1.100); beta-ketoacyl-[acyl-carrier-protein] synthase I (EC 2.3.1.41); [acyl-carrier-protein] S-malonyltransferase (EC 2.3.1.39); enoyl-[acyl-carrier-protein] reductase (NADPH, Re-specific) (EC 1.3.1.39); enoyl-[acyl-carrier-protein] reductase (EC 1.3.1.104); oleoyl-[acyl-carrier-protein] hydrolase (EC 3.1.2.14); [acyl-carrier-protein] S-acetyltransferase (EC 2.3.1.38). Genes: Fasn (EULNIG_R15217, A0A7K8CP97)
  a (3R)-hydroxyacyl-[ACP] = a (2E)-enoyl-[ACP] + H2O [RHEA:13097]
  (3R)-hydroxydecanoyl-[ACP] = (2E)-decenoyl-[ACP] + H2O [RHEA:41860]
  a (3R)-hydroxyacyl-[ACP] + NADP(+) = a 3-oxoacyl-[ACP] + NADPH + H(+) [RHEA:17397]
  a fatty acyl-[ACP] + malonyl-[ACP] + H(+) = a 3-oxoacyl-[ACP] + holo-[ACP] + CO2 [RHEA:22836]
  holo-[ACP] + malonyl-CoA = malonyl-[ACP] + CoA [RHEA:41792]
  hexanoyl-[ACP] + malonyl-[ACP] + H(+) = 3-oxooctanoyl-[ACP] + holo-[ACP] + CO2 [RHEA:41836]
  decanoyl-[ACP] + malonyl-[ACP] + H(+) = 3-oxododecanoyl-[ACP] + holo-[ACP] + CO2 [RHEA:41868]
  tetradecanoyl-[ACP] + malonyl-[ACP] + H(+) = 3-oxohexadecanoyl-[ACP] + holo-[ACP] + CO2 [RHEA:41900]
  dodecanoyl-[ACP] + malonyl-[ACP] + H(+) = 3-oxotetradecanoyl-[ACP] + holo-[ACP] + CO2 [RHEA:41884]
  octanoyl-[ACP] + malonyl-[ACP] + H(+) = 3-oxodecanoyl-[ACP] + holo-[ACP] + CO2 [RHEA:41852]
  butanoyl-[ACP] + malonyl-[ACP] + H(+) = 3-oxohexanoyl-[ACP] + holo-[ACP] + CO2 [RHEA:41820]
  a 2,3-saturated acyl-[ACP] + NADP(+) = a (2E)-enoyl-[ACP] + NADPH + H(+) [RHEA:22564]
  (3R)-hydroxyhexadecanoyl-[ACP] = (2E)-hexadecenoyl-[ACP] + H2O [RHEA:41908]
  3-oxohexanoyl-[ACP] + NADPH + H(+) = (3R)-hydroxyhexanoyl-[ACP] + NADP(+) [RHEA:41824]
  hexadecanoyl-[ACP] + malonyl-[ACP] + H(+) = 3-oxooctadecanoyl-[ACP] + holo-[ACP] + CO2 [RHEA:41916]
  (3R)-hydroxybutanoyl-[ACP] = (2E)-butenoyl-[ACP] + H2O [RHEA:41808]
  3-oxooctanoyl-[ACP] + NADPH + H(+) = (3R)-hydroxyoctanoyl-[ACP] + NADP(+) [RHEA:41840]
  (3R)-hydroxytetradecanoyl-[ACP] = (2E)-tetradecenoyl-[ACP] + H2O [RHEA:41892]
  (3R)-hydroxyhexanoyl-[ACP] = (2E)-hexenoyl-[ACP] + H2O [RHEA:41828]
  3-oxodecanoyl-[ACP] + NADPH + H(+) = (3R)-hydroxydecanoyl-[ACP] + NADP(+) [RHEA:41856]
  3-oxobutanoyl-[ACP] + NADPH + H(+) = (3R)-hydroxybutanoyl-[ACP] + NADP(+) [RHEA:41804]
  (3R)-hydroxyoctanoyl-[ACP] = (2E)-octenoyl-[ACP] + H2O [RHEA:41844]
  3-oxohexadecanoyl-[ACP] + NADPH + H(+) = (3R)-hydroxyhexadecanoyl-[ACP] + NADP(+) [RHEA:41904]
  (3R)-hydroxydodecanoyl-[ACP] = (2E)-dodecenoyl-[ACP] + H2O [RHEA:41876]
  (2E)-butenoyl-[ACP] + NADPH + H(+) = butanoyl-[ACP] + NADP(+) [RHEA:41812]
  (2E)-hexenoyl-[ACP] + NADPH + H(+) = hexanoyl-[ACP] + NADP(+) [RHEA:41832]
  (2E)-hexadecenoyl-[ACP] + NADPH + H(+) = hexadecanoyl-[ACP] + NADP(+) [RHEA:41912]
  hexadecanoyl-[ACP] + H2O = hexadecanoate + holo-[ACP] + H(+) [RHEA:41932]
  (2E)-tetradecenoyl-[ACP] + NADPH + H(+) = tetradecanoyl-[ACP] + NADP(+) [RHEA:41896]
  holo-[ACP] + acetyl-CoA = acetyl-[ACP] + CoA [RHEA:41788]
  3-oxooctadecanoyl-[ACP] + NADPH + H(+) = (3R)-hydroxyoctadecanoyl-[ACP] + NADP(+) [RHEA:41920]
  acetyl-[ACP] + malonyl-[ACP] + H(+) = 3-oxobutanoyl-[ACP] + holo-[ACP] + CO2 [RHEA:41800]
  3-oxotetradecanoyl-[ACP] + NADPH + H(+) = (3R)-hydroxytetradecanoyl-[ACP] + NADP(+) [RHEA:41888]
  (2E)-decenoyl-[ACP] + NADPH + H(+) = decanoyl-[ACP] + NADP(+) [RHEA:41864]
  (2E)-dodecenoyl-[ACP] + NADPH + H(+) = dodecanoyl-[ACP] + NADP(+) [RHEA:41880]
  tetradecanoyl-[ACP] + H2O = tetradecanoate + holo-[ACP] + H(+) [RHEA:30123]
  3-oxododecanoyl-[ACP] + NADPH + H(+) = (3R)-hydroxydodecanoyl-[ACP] + NADP(+) [RHEA:41872]
  (2E)-octenoyl-[ACP] + NADPH + H(+) = octanoyl-[ACP] + NADP(+) [RHEA:41848]
  (3R)-hydroxyoctadecanoyl-[ACP] = (2E)-octadecenoyl-[ACP] + H2O [RHEA:41924]
  (2E)-octadecenoyl-[ACP] + NADPH + H(+) = octadecanoyl-[ACP] + NADP(+) [RHEA:41928]
Member: [acyl-carrier-protein] S-malonyltransferase (EC 2.3.1.39). Genes: Mcat (EULNIG_R02533, A0A7K8DCA3)
  holo-[ACP] + malonyl-CoA = malonyl-[ACP] + CoA [RHEA:41792]
Member: very-long-chain (3R)-3-hydroxyacyl-CoA dehydratase (EC 4.2.1.134). Genes: Hacd3 (EULNIG_R04984, A0A7K8CUM7), Hacd2 (EULNIG_R01631, A0A7K8DD95), Hacd1 (EULNIG_R08371, A0A7K8DNQ9), Hacd4 (EULNIG_R08804, A0A7K8DP82)
  a very-long-chain (3R)-3-hydroxyacyl-CoA = a very-long-chain (2E)-enoyl-CoA + H2O [RHEA:45812]
  (3R)-hydroxyhexadecanoyl-CoA = (2E)-hexadecenoyl-CoA + H2O [RHEA:39159]
